# Monobactam biosynthesis - Thiospirochaeta perfilievii
KEGG pathway sper00261
Organism: Thiospirochaeta perfilievii (Prokaryotes > Bacteria > Spirochaetota > Thiospirochaeta)
Projected from a reference pathway through KEGG orthologs, so not all of it need apply to this organism.
Class: Metabolism > Biosynthesis of other secondary metabolites

Monobactams are beta-lactam antibiotics containing a monocyclic beta-lactam nucleus, which is structurally different from penicillin and cephalosporin core structures with another fused ring. This diagram shows biosynthesis of nocardicin A, a naturally occurring monobactam, via the pentapeptide formed by condensation of L-4-hydroxyphenylglycine (L-pHPG), L-arginine and L-serine. Other naturally occurring monobactams are also shown but the biosynthetic pathway is not yet fully characterized. Sulfazecin and other 3-aminomonobactamic acid derivatives are derived from serine or threonine, and tabtoxinine-beta-lactam is a phytotoxin. Aztreonam, a synthetic monobactam originally isolated as SQ 26,180 from Chromobacterium violaceum, is the first clinically used monobactam.

Reactions
* L-Aspartate => 4-Phospho-L-aspartate. ATP + L-Aspartate <=> ADP + 4-Phospho-L-aspartate (R00480, EC 2.7.2.4). Catalysed by aspartate kinase: EW093_00375, EW093_04345, EW093_08645.
* Pyruvate + L-Aspartate 4-semialdehyde => (2S,4S)-4-Hydroxy-2,3,4,5-tetrahydrodipicolinate. L-Aspartate 4-semialdehyde + Pyruvate <=> (2S,4S)-4-Hydroxy-2,3,4,5-tetrahydrodipicolinate + H2O (R10147, EC 4.3.3.7). Catalysed by 4-hydroxy-tetrahydrodipicolinate synthase: EW093_13705.
* (2S,4S)-4-Hydroxy-2,3,4,5-tetrahydrodipicolinate => 2,3,4,5-Tetrahydrodipicolinate. 2,3,4,5-Tetrahydrodipicolinate + NAD+ + H2O <=> (2S,4S)-4-Hydroxy-2,3,4,5-tetrahydrodipicolinate + NADH + H+ (R04198, EC 1.17.1.8). Catalysed by 4-hydroxy-tetrahydrodipicolinate reductase: dapB (EW093_13710).
* (2S,4S)-4-Hydroxy-2,3,4,5-tetrahydrodipicolinate => 2,3,4,5-Tetrahydrodipicolinate. 2,3,4,5-Tetrahydrodipicolinate + NADP+ + H2O <=> (2S,4S)-4-Hydroxy-2,3,4,5-tetrahydrodipicolinate + NADPH + H+ (R04199, EC 1.17.1.8). Catalysed by 4-hydroxy-tetrahydrodipicolinate reductase: dapB.

Other genes on the map
* asd (EW093_00370): aspartate-semialdehyde dehydrogenase [K00133; EC 1.2.1.11]
